# Coenzyme metabolism > prenylquinone biosynthesis > plastoquinone biosynthesis > MSBQ-methyltransferase (APG1)

Organism: Aegilops tauschii
Source: MapMan bin assignment (PLAZA 5.0)

Genes assigned to this bin (2):
- AET4Gv20018500
- AET6Gv20619900

Identifier: 7.8.4.2
Parent bin: Coenzyme metabolism > prenylquinone biosynthesis > plastoquinone biosynthesis
